Malonyl-CoA biosynthesis in Fusarium ambrosium

Class: Lipid metabolism. Proteins placed by automatic annotation (unreviewed entries).

Sub-pathway: malonyl-CoA from acetyl-CoA
Step 1 of 1: biotin carboxylase (EC 6.3.4.14); acetyl-CoA carboxylase (EC 6.4.1.2). Genes: CDV31_003351 (A0A428UTY6)
  N(6)-biotinyl-L-lysyl-[protein] + hydrogencarbonate + ATP = N(6)-carboxybiotinyl-L-lysyl-[protein] + ADP + phosphate + H(+) [RHEA:13501]
  hydrogencarbonate + acetyl-CoA + ATP = malonyl-CoA + ADP + phosphate + H(+) [RHEA:11308]
